MapMan bin: Cellular respiration > oxidative phosphorylation > alternative NAD(P)H dehydrogenase activities > alternative oxidase (AOx)
Species: Tripterygium wilfordii
Database: MapMan bin assignment (PLAZA 5.0)
Identifier: 2.4.2.2
Parent bin: Cellular respiration > oxidative phosphorylation > alternative NAD(P)H dehydrogenase activities

Genes assigned to this bin (5):
TWI23G1163, TWI53G1279, TWI59G1131, TWI74G0743, TWI74G1178
